O-Antigen nucleotide sugar biosynthesis - Chryseobacterium bernardetii
KEGG pathway cben00541
Organism: Chryseobacterium bernardetii (Prokaryotes > Bacteria > Bacteroidota > Chryseobacterium)
Projected from a reference pathway through KEGG orthologs, so not all of it need apply to this organism.
Class: Metabolism > Glycan biosynthesis and metabolism

CMP-KDO biosynthesis, ribulose-5P => CMP-KDO (module M00063, complete in this genome):
1) D-Ribulose 5-phosphate <=> D-Arabinose 5-phosphate. D-Arabinose 5-phosphate <=> D-Ribulose 5-phosphate (R01530, EC 5.3.1.13). Catalysed by arabinose-5-phosphate isomerase: EG339_19530.
2) D-Arabinose 5-phosphate => 3-Deoxy-D-manno-octulosonate 8-phosphate. 3-Deoxy-D-manno-octulosonate 8-phosphate + Orthophosphate <=> Phosphoenolpyruvate + D-Arabinose 5-phosphate + H2O (R03254, EC 2.5.1.55). Catalysed by 2-dehydro-3-deoxyphosphooctonate aldolase (KDO 8-P synthase): EG339_18690.
3) 3-Deoxy-D-manno-octulosonate 8-phosphate => 3-Deoxy-D-manno-octulosonate. 3-Deoxy-D-manno-octulosonate 8-phosphate + H2O <=> 3-Deoxy-D-manno-octulosonate + Orthophosphate (R03350, EC 3.1.3.45). Catalysed by 3-deoxy-D-manno-octulosonate 8-phosphate phosphatase (KDO 8-P phosphatase): EG339_05475.
4) 3-Deoxy-D-manno-octulosonate => CMP-3-deoxy-D-manno-octulosonate. CTP + 3-Deoxy-D-manno-octulosonate <=> Diphosphate + CMP-3-deoxy-D-manno-octulosonate (R03351, EC 2.7.7.38). Catalysed by 3-deoxy-manno-octulosonate cytidylyltransferase (CMP-KDO synthetase): kdsB (EG339_18785).

dTDP-L-Rha biosynthesis, Glc-1P => dTDP-L-Rha (module M00793, complete in this genome):
1) D-Glucose 1-phosphate => dTDP-glucose. dTTP + D-Glucose 1-phosphate <=> Diphosphate + dTDP-glucose (R02328, EC 2.7.7.24). Catalysed by glucose-1-phosphate thymidylyltransferase: rfbA (EG339_07335), EG339_08395.
2) dTDP-glucose => dTDP-4-oxo-6-deoxy-D-glucose. dTDP-glucose <=> dTDP-4-oxo-6-deoxy-D-glucose + H2O (R06513, EC 4.2.1.46). Catalysed by dTDP-glucose 4,6-dehydratase: rfbB (EG339_07345).
3) dTDP-4-oxo-6-deoxy-D-glucose <=> dTDP-4-dehydro-beta-L-rhamnose (R06514, EC 5.1.3.13). Catalysed by dTDP-4-dehydrorhamnose 3,5-epimerase: rfbC (EG339_24225).
4) dTDP-4-dehydro-beta-L-rhamnose => dTDP-L-rhamnose. dTDP-L-rhamnose + NADP+ <=> dTDP-4-dehydro-beta-L-rhamnose + NADPH + H+ (R02777, EC 1.1.1.133). Catalysed by dTDP-4-dehydrorhamnose reductase: rfbD (EG339_03855).

UDP-GalNAcA biosynthesis, UDP-GlcNAc => UDP-GalNAcA (module M01036, partly present):
1) UDP-N-acetyl-alpha-D-glucosamine => UDP-N-acetyl-2-amino-2-deoxy-D-glucuronate. UDP-N-acetyl-alpha-D-glucosamine + 2 NAD+ + H2O <=> UDP-N-acetyl-2-amino-2-deoxy-D-glucuronate + 2 NADH + 2 H+ (R00421, EC 1.1.1.136). Catalysed by UDP-N-acetyl-D-glucosamine/UDP-N-acetyl-D-galactosamine dehydrogenase: EG339_00010.
2) UDP-N-acetyl-2-amino-2-deoxy-D-glucuronate <=> UDP-N-acetyl-D-galactosaminuronic acid. Reaction R08706. No gene is listed for this step.
3) From the substrate of step 1: UDP-N-acetyl-alpha-D-glucosamine => UDP-N-acetyl-D-galactosamine. Reaction R00418. No gene is listed for this step.
4) UDP-N-acetyl-D-galactosamine => UDP-N-acetyl-D-galactosaminuronic acid. UDP-N-acetyl-D-galactosamine + 2 NAD+ + H2O <=> UDP-N-acetyl-D-galactosaminuronic acid + 2 NADH + 2 H+ (R06894, EC 1.1.1.-). Catalysed by UDP-N-acetyl-D-glucosamine/UDP-N-acetyl-D-galactosamine dehydrogenase: EG339_00010.

Further reactions:
UDP-glucose => UDP-glucuronate. UDP-glucose + H2O + 2 NAD+ <=> UDP-glucuronate + 2 NADH + 2 H+ (R00286, EC 1.1.1.22). Catalysed by UDPglucose 6-dehydrogenase: EG339_07350.
UDP-2-acetamido-2-deoxy-alpha-D-ribo-hex-3-uluronate => UDP-2-acetamido-3-amino-2,3-dideoxy-alpha-D-glucuronate. UDP-2-acetamido-2-deoxy-alpha-D-ribo-hex-3-uluronate + L-Glutamate <=> UDP-2-acetamido-3-amino-2,3-dideoxy-alpha-D-glucuronate + 2-Oxoglutarate (R10141, EC 2.6.1.98). Catalysed by UDP-2-acetamido-2-deoxy-ribo-hexuluronate aminotransferase: EG339_14700.
D-Mannose 1-phosphate <=> GDP-mannose. GTP + D-Mannose 1-phosphate <=> Diphosphate + GDP-mannose (R00885, EC 2.7.7.13). Catalysed by mannose-1-phosphate guanylyltransferase: EG339_05765, EG339_24335.

Modules complete in this genome:
CMP-KDO biosynthesis, ribulose-5P => CMP-KDO (M00063)
dTDP-L-Rha biosynthesis, Glc-1P => dTDP-L-Rha (M00793)
